# Glycolysis / Gluconeogenesis - Akkermansia muciniphila
KEGG pathway amu00010
Organism: Akkermansia muciniphila (Prokaryotes > Bacteria > Verrucomicrobiota > Akkermansia)
Genes are placed on KEGG's reference pathway by orthology. The organism may not use every step.
Class: Metabolism > Carbohydrate metabolism

Glycolysis is the process of converting glucose into pyruvate and generating small amounts of ATP (energy) and NADH (reducing power). It is a central pathway that produces important precursor metabolites: six-carbon compounds of glucose-6P and fructose-6P and three-carbon compounds of glycerone-P, glyceraldehyde-3P, glycerate-3P, phosphoenolpyruvate, and pyruvate. Acetyl-CoA, another important precursor metabolite, is produced by oxidative decarboxylation of pyruvate. When the enzyme genes of this pathway are examined in completely sequenced genomes, the reaction steps of three-carbon compounds from glycerone-P to pyruvate form a conserved core module, which is found in almost all organisms and which sometimes contains operon structures in bacterial genomes. Gluconeogenesis is a synthesis pathway of glucose from noncarbohydrate precursors. It is essentially a reversal of glycolysis with minor variations of alternative paths.

## Glycolysis (Embden-Meyerhof pathway), glucose => pyruvate (module M00001, complete in this genome)
1. alpha-D-Glucose => alpha-D-Glucose 6-phosphate. ATP + alpha-D-Glucose <=> ADP + alpha-D-Glucose 6-phosphate (R01786, EC 2.7.1.2). Catalysed by glucokinase: Amuc_0097, Amuc_1094.
2. alpha-D-Glucose 6-phosphate <=> D-Fructose 6-phosphate (R13199, EC 5.3.1.9). Catalysed by glucose-6-phosphate isomerase: Amuc_1975.
3. D-Fructose 6-phosphate => D-Fructose 1,6-bisphosphate. ATP + D-Fructose 6-phosphate <=> ADP + D-Fructose 1,6-bisphosphate (R00756, EC 2.7.1.11). Catalysed by 6-phosphofructokinase 1: Amuc_0210; ATP-dependent phosphofructokinase / diphosphate-dependent phosphofructokinase: Amuc_1481, Amuc_1671.
4. D-Fructose 1,6-bisphosphate <=> Glycerone phosphate + D-Glyceraldehyde 3-phosphate (R01068, EC 4.1.2.13). Catalysed by fructose-bisphosphate aldolase, class II: Amuc_0721.
5. Glycerone phosphate <=> D-Glyceraldehyde 3-phosphate. D-Glyceraldehyde 3-phosphate <=> Glycerone phosphate (R01015, EC 5.3.1.1). Catalysed by triosephosphate isomerase (TIM): Amuc_0562.
6. D-Glyceraldehyde 3-phosphate <=> 3-Phospho-D-glyceroyl phosphate. D-Glyceraldehyde 3-phosphate + Orthophosphate + NAD+ <=> 3-Phospho-D-glyceroyl phosphate + NADH + H+ (R01061, EC 1.2.1.12). Catalysed by glyceraldehyde 3-phosphate dehydrogenase (phosphorylating): Amuc_1417.
7. 3-Phospho-D-glyceroyl phosphate <=> 3-Phospho-D-glycerate. ATP + 3-Phospho-D-glycerate <=> ADP + 3-Phospho-D-glyceroyl phosphate (R01512, EC 2.7.2.3). Catalysed by phosphoglycerate kinase: Amuc_1418.
8. 3-Phospho-D-glycerate <=> 2-Phospho-D-glycerate. 2-Phospho-D-glycerate <=> 3-Phospho-D-glycerate (R01518, EC 5.4.2.12). Catalysed by 2,3-bisphosphoglycerate-independent phosphoglycerate mutase: Amuc_0309.
9. 2-Phospho-D-glycerate <=> Phosphoenolpyruvate. 2-Phospho-D-glycerate <=> Phosphoenolpyruvate + H2O (R00658, EC 4.2.1.11). Catalysed by enolase 1/2/3: Amuc_0844, Amuc_1184.
10. Phosphoenolpyruvate => Pyruvate. ATP + Pyruvate <=> ADP + Phosphoenolpyruvate (R00200, EC 2.7.1.40). Catalysed by pyruvate kinase: Amuc_0431.

## Gluconeogenesis, oxaloacetate => fructose-6P (module M00003, partly present)
1. Oxaloacetate => Phosphoenolpyruvate. GTP + Oxaloacetate <=> GDP + Phosphoenolpyruvate + CO2 (R00431, EC 4.1.1.32). Catalysed by phosphoenolpyruvate carboxykinase (GTP): Amuc_1210. Alternatively: ITP + Oxaloacetate <=> IDP + Phosphoenolpyruvate + CO2 (R00726, EC 4.1.1.32). Catalysed by phosphoenolpyruvate carboxykinase (GTP): Amuc_1210.
2. Phosphoenolpyruvate <=> 2-Phospho-D-glycerate. Reaction R00658 (Amuc_0844, Amuc_1184), as in step 9 of module M00001.
3. 2-Phospho-D-glycerate <=> 3-Phospho-D-glycerate. Reaction R01518 (Amuc_0309), as in step 8 of module M00001.
4. 3-Phospho-D-glycerate <=> 3-Phospho-D-glyceroyl phosphate. Reaction R01512 (Amuc_1418), as in step 7 of module M00001.
5. 3-Phospho-D-glyceroyl phosphate <=> D-Glyceraldehyde 3-phosphate. Reaction R01061 (Amuc_1417), as in step 6 of module M00001.
6. D-Glyceraldehyde 3-phosphate <=> Glycerone phosphate. Reaction R01015 (Amuc_0562), as in step 5 of module M00001.
7. Glycerone phosphate + D-Glyceraldehyde 3-phosphate <=> D-Fructose 1,6-bisphosphate. Reaction R01068 (Amuc_0721), as in step 4 of module M00001.
8. D-Fructose 1,6-bisphosphate => D-Fructose 6-phosphate. Reaction R00762. No gene is listed for this step.

## Further reactions
- Pyruvate <=> Acetyl-CoA. 2 Reduced ferredoxin + Acetyl-CoA + CO2 + 2 H+ <=> 2 Oxidized ferredoxin + Pyruvate + CoA (R01196, EC 1.2.7.1). Catalysed by pyruvate-ferredoxin/flavodoxin oxidoreductase: Amuc_0799.
- Enzyme N6-(dihydrolipoyl)lysine <=> Enzyme N6-(lipoyl)lysine. Enzyme N6-(dihydrolipoyl)lysine + NAD+ <=> Enzyme N6-(lipoyl)lysine + NADH + H+ (R07618, EC 1.8.1.4). Catalysed by dihydrolipoyl dehydrogenase: Amuc_1689.
- alpha-D-Glucose <=> beta-D-Glucose (R01602, EC 5.1.3.3). Catalysed by aldose 1-epimerase: Amuc_1309.
- beta-D-Glucose => beta-D-Glucose 6-phosphate. ATP + beta-D-Glucose <=> ADP + beta-D-Glucose 6-phosphate (R01600, EC 2.7.1.2). Catalysed by glucokinase: Amuc_0097, Amuc_1094.
- alpha-D-Glucose 6-phosphate <=> beta-D-Glucose 6-phosphate (R02739, EC 5.1.3.15, 5.3.1.9). Catalysed by glucose-6-phosphate 1-epimerase: Amuc_1261; glucose-6-phosphate isomerase: Amuc_1975.
- alpha-D-Glucose 6-phosphate <=> beta-D-Fructose 6-phosphate (R02740, EC 5.3.1.9). Catalysed by glucose-6-phosphate isomerase: Amuc_1975.
- D-Fructose 6-phosphate <=> D-Fructose 1,6-bisphosphate. Diphosphate + D-Fructose 6-phosphate <=> Orthophosphate + D-Fructose 1,6-bisphosphate (R00764, EC 2.7.1.90). Catalysed by ATP-dependent phosphofructokinase / diphosphate-dependent phosphofructokinase: Amuc_1481, Amuc_1671.
- Pyruvate <=> Phosphoenolpyruvate. ATP + Pyruvate + Orthophosphate <=> AMP + Phosphoenolpyruvate + Diphosphate (R00206, EC 2.7.9.1). Catalysed by pyruvate, orthophosphate dikinase: Amuc_1974.
- Ethanol <=> Acetaldehyde. Ethanol + NAD+ <=> Acetaldehyde + NADH + H+ (R00754, EC 1.1.1.1). Catalysed by alcohol dehydrogenase: Amuc_1911.
- D-Glucose 1-phosphate <=> alpha-D-Glucose 6-phosphate (R00959, EC 5.4.2.2). Catalysed by phosphoglucomutase: Amuc_0155.

## Modules complete in this genome
- Glycolysis, core module involving three-carbon compounds (M00002)
- Glycolysis (Embden-Meyerhof pathway), glucose => pyruvate (M00001)
- Pyruvate oxidation, pyruvate => acetyl-CoA (M00307)
